# 14 > 1 > 5 > 6

Organism: Solanum tuberosum
Source: MapMan bin assignment (Mercator4 v7, UniTato)

Genes assigned to this bin (5):
Soltu.DM.02G015540 Soltu.DM.02G013820 Soltu.DM.03G032630 Soltu.DM.06G012260 Soltu.DM.09G025750

Identifier: 14.1.5.6
Parent bin: RNA biosynthesis > DNA-dependent RNA polymerase complexes > RNA polymerase V complex
